Protoheme biosynthesis in Candidatus Venteria ishoeyi

Class: Porphyrin-containing compound metabolism. Proteins placed by automatic annotation (unreviewed entries).

Sub-pathway: protoheme from protoporphyrin-IX
Step 1 of 1: protoporphyrin ferrochelatase (EC 4.98.1.1); coproporphyrin ferrochelatase (EC 4.99.1.9). Genes: hemH (MBHS_00476, A0A1H6F392)
  heme b + 2 H(+) = protoporphyrin IX + Fe(2+) [RHEA:22584]
  Fe-coproporphyrin III + 2 H(+) = coproporphyrin III + Fe(2+) [RHEA:49572]

Not placed at a step:
Other members. Genes: MBHS_03467 (A0A1H6FDW1)
